Fatty acid beta-oxidation in Hoyosella subflava DQS3-9A1

Class: Lipid metabolism. Proteins placed by automatic annotation (unreviewed entries).

Member: enoyl-CoA hydratase (EC 4.2.1.17); 3-hydroxyacyl-CoA dehydrogenase (EC 1.1.1.35). Genes: fadB (AS9A_0799, F6EM45)
  a (3S)-3-hydroxyacyl-CoA = a (2E)-enoyl-CoA + H2O [RHEA:16105]
  a (3S)-3-hydroxyacyl-CoA + NAD(+) = a 3-oxoacyl-CoA + NADH + H(+) [RHEA:22432]
  a 4-saturated-(3S)-3-hydroxyacyl-CoA = a (3E)-enoyl-CoA + H2O [RHEA:20724]
Member: 3-hydroxyacyl-CoA dehydrogenase (EC 1.1.1.35). Genes: fadB2 (AS9A_2650, F6EHB8)
  a (3S)-3-hydroxyacyl-CoA + NAD(+) = a 3-oxoacyl-CoA + NADH + H(+) [RHEA:22432]
Other members. Genes: echA1 (AS9A_2974, F6EKU1)
